# Vesicle trafficking > vesicle tethering > HOPS/CORVET tethering complexes > component *(VPS11)

Organism: Solanum tuberosum
Source: MapMan bin assignment (Mercator4 v7, UniTato)

Genes assigned to this bin (1):
- Soltu.DM.06G020300

Identifier: 22.7.9.1
Parent bin: Vesicle trafficking > vesicle tethering > HOPS/CORVET tethering complexes
